RNA processing > RNA modification > tRNA maturation > tRNA uridylation > tRNA dihydrouridine synthase
Spirodela polyrhiza, MapMan bin assignment (MapMan store resource 545)

Identifier: 16.2.4.9.1
Parent bin: RNA processing > RNA modification > tRNA maturation > tRNA uridylation

Genes assigned to this bin (4):
spipo11g0044200, spipo12g0001700, spipo15g0046600, spipo11g0023400
